One subsystem of EMBL GEMs Chlorobium phaeovibrioides DSM 265, a genome-scale metabolic model of Chlorobium phaeovibrioides DSM 265: 4 reactions and 2 genes.
The model file names no subsystems; reactions are grouped by the subsystem or pathway that their identifiers have in BiGG, VMH, KEGG or MetaCyc, so a group may be only a fragment of its pathway.

1. Oxygen Independent coproporphyrinogen-III oxidase
   2 S-Adenosyl-L-methionine + Coproporphyrinogen III + 2 NADPH + 2 Ferredoxin (oxidized form 4:2) => 2 CO2 + 2 5'-Deoxyadenosine + 2 H+ + 2 L-Methionine + 2 NADP+ + Protoporphyrinogen IX + 2 Ferredoxin (reduced form 4:2)  (cytosol)
   Genes: WP_011889539.1

2. Hydroxymethylpyrimidine kinase (CTP)
   4-Amino-5-hydroxymethyl-2-methylpyrimidine + CTP => 4-Amino-2-methyl-5-phosphomethylpyrimidine + CDP + H+  (cytosol)
   Genes: WP_011890183.1

3. Hydroxymethylpyrimidine kinase (UTP)
   4-Amino-5-hydroxymethyl-2-methylpyrimidine + UTP => 4-Amino-2-methyl-5-phosphomethylpyrimidine + H+ + UDP  (cytosol)
   Genes: WP_011890183.1

4. Hydroxymethylpyrimidine kinase (GTP)
   4-Amino-5-hydroxymethyl-2-methylpyrimidine + GTP => 4-Amino-2-methyl-5-phosphomethylpyrimidine + GDP + H+  (cytosol)
   Genes: WP_011890183.1

Subsystem: Vitamins and Cofactor Biosynthesis